Pyruvate fermentation to lactate in Thioalkalivibrio paradoxus ARh 1

Class: Fermentation. Proteins placed by automatic annotation (unreviewed entries).

Sub-pathway: (S)-lactate from pyruvate
Step 1 of 1: L-lactate dehydrogenase (EC 1.1.1.27). Genes: ldh (THITH_06135, W0DLY9)
  (S)-lactate + NAD(+) = pyruvate + NADH + H(+) [RHEA:23444]
